Glycine biosynthesis in Algisphaera agarilytica

Class: Amino-acid biosynthesis. Proteins placed by automatic annotation (unreviewed entries).

Sub-pathway: glycine from L-serine
Step 1 of 1: glycine hydroxymethyltransferase (EC 2.1.2.1). Genes: glyA (HNQ40_003286, A0A7X0H900)
  (6R)-5,10-methylene-5,6,7,8-tetrahydrofolate + glycine + H2O = (6S)-5,6,7,8-tetrahydrofolate + L-serine [RHEA:15481]
